L-leucine biosynthesis in Ketogulonicigenium robustum

Class: Amino-acid biosynthesis. Proteins placed by automatic annotation (unreviewed entries).

Sub-pathway: L-leucine from 3-methyl-2-oxobutanoate
Step 1 of 4: 2-isopropylmalate synthase (EC 2.3.3.13). Genes: leuA (BVG79_01831, A0A1W6P184)
  3-methyl-2-oxobutanoate + acetyl-CoA + H2O = (2S)-2-isopropylmalate + CoA + H(+) [RHEA:21524]
Step 2 of 4: 3-isopropylmalate dehydratase (EC 4.2.1.33). Genes: leuD (BVG79_00442, A0A1W6NX20), leuC (BVG79_00441, A0A1W6NX50)
  (2R,3S)-3-isopropylmalate = (2S)-2-isopropylmalate [RHEA:32287]
Step 3 of 4: 3-isopropylmalate dehydrogenase (EC 1.1.1.85). Genes: leuB (BVG79_00444, A0A1W6NX12)
  (2R,3S)-3-isopropylmalate + NAD(+) = 4-methyl-2-oxopentanoate + CO2 + NADH [RHEA:32271]
Step 4 of 4: branched-chain-amino-acid transaminase (EC 2.6.1.42). Genes: ilvE (BVG79_02384, A0A1W6P2Q6)
  L-isoleucine + 2-oxoglutarate = (S)-3-methyl-2-oxopentanoate + L-glutamate [RHEA:24801]
  L-valine + 2-oxoglutarate = 3-methyl-2-oxobutanoate + L-glutamate [RHEA:24813]
  L-leucine + 2-oxoglutarate = 4-methyl-2-oxopentanoate + L-glutamate [RHEA:18321]
